Pathway: Efferocytosis - Neptunomonas concharum
KEGG pathway ncu04148
Organism: Neptunomonas concharum (Prokaryotes > Bacteria > other Gammaproteobacteria > Neptunomonas)
The steps and any description are KEGG's general ones. This genome's genes are matched to them by orthology.
Class: Cellular Processes > Transport and catabolism

Genes:
  F0U83_10310: type III PLP-dependent enzyme [K01581; EC 4.1.1.17]
  petA (F0U83_04415): ubiquinol-cytochrome c reductase iron-sulfur subunit [K00411; EC 7.1.1.8]
